Coenzyme A biosynthesis in Phaeocystidibacter marisrubri

Class: Cofactor biosynthesis. Proteins placed by automatic annotation (unreviewed entries).

Sub-pathway: CoA from (R)-pantothenate
Step 1 of 5: pantothenate kinase (EC 2.7.1.33). Genes: coaX (F8C82_08940, A0A6L3ZD95)
  (R)-pantothenate + ATP = (R)-4'-phosphopantothenate + ADP + H(+) [RHEA:16373]
Step 3 of 5: phosphopantothenoylcysteine decarboxylase (EC 4.1.1.36); phosphopantothenate--cysteine ligase (CTP) (EC 6.3.2.5). Genes: coaBC (F8C82_04970, A0A6L3ZKR7)
  N-[(R)-4-phosphopantothenoyl]-L-cysteine + H(+) = (R)-4'-phosphopantetheine + CO2 [RHEA:16793]
  (R)-4'-phosphopantothenate + L-cysteine + CTP = N-[(R)-4-phosphopantothenoyl]-L-cysteine + CMP + diphosphate + H(+) [RHEA:19397]
Step 4 of 5: pantetheine-phosphate adenylyltransferase (EC 2.7.7.3). Genes: coaD (F8C82_01180, A0A6L3ZG68)
  (R)-4'-phosphopantetheine + ATP + H(+) = 3'-dephospho-CoA + diphosphate [RHEA:19801]
Step 5 of 5: dephospho-CoA kinase (EC 2.7.1.24). Genes: coaE (F8C82_05390, A0A6L3ZJV4)
  3'-dephospho-CoA + ATP = ADP + CoA + H(+) [RHEA:18245]
